Thelephora terrestris UH-Tt-Lm1 v1.0 (Theter1)
==============================================

Carbohydrate-active enzymes of this genome, by CAZy family (JGI protein ids).
Taxonomy ID: 56493
Lineage: cellular organisms; Eukaryota; Opisthokonta; Fungi; Dikarya; Basidiomycota; Agaricomycotina; Agaricomycetes; Agaricomycetes incertae sedis; Thelephorales; Thelephoraceae; Thelephora
PMID: 33046698
Glycoside Hydrolases (GH) in 121 proteins; GlycosylTransferases (GT) in 89 proteins; Polysaccharide Lyases (PL) in 7 proteins; Carbohydrate Esterases (CE) in 8 proteins; Auxiliary Activitys (AA) in 19 proteins; Carbohydrate-Binding Modules (CBM) in 22 proteins

GH1 (1): 1106679
GH2 (1): 1009834
GH3 (4): 1007254; 610152; 998527; 814509
GH5 (14): 1011668; 1172234; 1142104; 1079141; 1021633; 996263; 467157; 1067213; 1015231; 997504; 1066146; 1142057; 1204872; 999253
GH9 (1): 305122
GH13 (5): 114480; 1134678; 269030; 1212872; 1037549
GH13+GH133 (1): 1172238
GH13+GT5 (3): 1101389; 295080; 1011947
GH15 (1): 472394
GH15+CBM20 (2): 1024501; 1113444
GH16 (16): 416121; 999044; 1087447; 621234; 714970; 1002352; 711706; 1108593; 1031586; 1001382; 1099648; 1185849; 1014370; 83420; 1010127; 1006397
GH17 (4): 1057713; 1103057; 470847; 996119
GH18 (4): 1073471; 1029655; 610025; 1204587
GH18+CBM5 (2): 721632; 1057922
GH20 (1): 240550
GH23 (1): 123453
GH25 (4): 1013084; 1117166; 165785; 1007035
GH27 (3): 300356; 1083858; 1083658
GH28 (3): 153431; 153713; 1022120
GH30 (1): 1066587
GH31 (4): 1012724; 62181; 1142329; 1101116
GH37 (11): 1078715; 1023048; 1161494; 1213121; 1078392; 1161509; 461883; 242082; 1213065; 242426; 1161667
GH38 (1): 285196
GH45 (1): 1033097
GH47 (6): 1020378; 323792; 1003532; 782375; 781510; 1046235
GH55 (2): 1079115; 1033567
GH63 (1): 1029153
GH71 (3): 1007716; 1030694; 1008556
GH72+CBM43 (1): 1005463
GH76 (1): 1104093
GH79 (3): 1107655; 801320; 796113
GH85 (1): 1066089
GH125 (1): 1159315
GH128 (1): 1087790
GH152 (3): 1015760; 1005970; 1091825
GH195 (1): 680773
GHnc (5): 222801; 1111712; 67355; 353664; 1088010
GT1 (17): 283572; 1170715; 1134515; 1038459; 495180; 1106193; 1196570; 1038206; 1135477; 1077066; 417413; 1031108; 417910; 1128672; 1057554; 1212962; 1167873
GT2 (13): 1102013; 1056984; 1060543; 1175763; 700773; 1103020; 1113242; 1103181; 1085309; 847522; 1158917; 1176818; 256042
GT3 (1): 1009446
GT4 (6): 1047319; 1104394; 1094357; 1104393; 1103343; 1094511
GT5 (1): 1167861
GT8 (8): 1104584; 1138565; 1058448; 1081023; 1203941; 1038931; 1034726; 213917
GT15 (4): 294001; 294108; 1058398; 600214
GT20 (3): 407829; 1181967; 1041606
GT21 (1): 1139471
GT22 (3): 1090641; 1014886; 1065603
GT24 (1): 1047781
GT31 (1): 1099412
GT32 (2): 178125; 1032553
GT33 (1): 1005382
GT35 (1): 1177496
GT39 (3): 1006048; 996769; 1075668
GT48 (4): 1144667; 1215812; 1029083; 984803
GT49 (1): 1075924
GT50 (1): 997165
GT57 (3): 1101774; 1013074; 1110694
GT58 (1): 14968
GT59 (1): 1057687
GT66 (1): 1061094
GT69 (2): 263935; 1205668
GT76 (1): 1116811
GT90 (1): 1213183
GTnc (4): 1137270; 1160201; 1004479; 222927
PL14 (3): 1019051; 1067342; 607095
PL35 (1): 1107731
PL38 (2): 1010905; 1107330
CE4 (3): 320972; 1060347; 997819
CE9 (1): 992711
CE12 (1): 1112963
CEnc (3): 1033711; 1027848; 1033723
AA1 (2): 1183000; 1137639
AA2 (1): 1032958
AA3 (3): 1099969; 1173375; 1006516
AA5 (5): 1105750; 1047965; 1098268; 1169302; 1111333
AA6 (2): 998368; 831571
AA9 (3): 1009584; 1015447; 1102984
AA14 (3): 409934; 1017104; 409872
CBM1+PL1 (1): 1184833
CBM12 (2): 1024388; 1087891
CBM13 (4): 1089448; 243914; 1089445; 600002
CBM18+GH16 (1): 1217282
CBM21 (3): 1148080; 1114485; 1016741
CBM48 (1): 332002
CBM48+GH13 (1): 1087213
CBM50 (2): 1056271; 996314
CBM50+CBM50 (1): 1106265
CBMnc (1): 1008201